# DOF1 targets (part 1 of 2)

Organism: Arabidopsis thaliana
Source: PlantRegMap
Method: promoter scan with the factor's binding motif, no further support

Genes with the motif in their promoter (4365):
2-Cys Prx B, 3BETAHSD/D2, 4CL5, A/N-InvD, AACT1, AAE12, AAE5, AAP2, AAPT2, AARE, ABCA1, ABCB1, ABCB15, ABCB22, ABCB6, ABCC4, ABCD1, ABCG1, ABCG10, ABCG11, ABCG28, ABCI10, ABCI16, ABCI18, ABCI7,
ABCI9, ABI4, ABO5, ACA8, ACBP1, ACBP3, ACBP6, ACHT3, ACHT5, ACL5, ACR1, ACR10, ACR8, ACR9, ACS10, ACS11, ACS4, ACX1, ADC2, ADCL, ADF1, ADF11, ADF5, ADF7, ADK2,
ADL6, ADT4, AER, AFP2, AGAL1, AGB1, AGD1, AGD4, AGD6, AGF1, AGG3, AGL15, AGL16, AGL17, AGL28, AGL31, AGL34, AGL39, AGL53, AGL54, AGL55, AGL56, AGL6, AGL65, AGL71,
AGL72, AGL77, AGL78, AGL80, AGL83, AGL93, AGO2, AGO4, AGP1, AGP14, AGP18, AGP23, AGP41, AGP9, AGT, AHA10, AIG1, AIG2, AIL7, AILP1, AIR3, AIR9, AL6, AL7, AlaAT1,
ALC, ALDH10A8, ALDH11A3, ALDH2B4, ALDH3H1, ALE1, ALIS1, ALL1, ALMT1, ALMT12, ALMT9, alpha-ADR, ALY2, AMT1;2, AMT1;5, ANAC087, ANN5, ANX1, AP2, APEM9, APK, APO4, APRL6, APRR4, APRR8,
APS2, APY1, ARA-2, ARABIDILLO-1, ARAC5, ARF15, ARF19, ARF2, ARF20, ARF21, ARF23, ARFA1B, ARGOS, ARLA1A, ARLA1C, ARO2, ARO4, ARP4A, ARP7, ARR15, ARR6, ARR7, AS1, ASD1, ASE1,
ASG3, ASP1, ASY1, AT-HSFA7B, AT-HSFB2B, AT-IE, AT-P4H-1, AT14A, AT1G01170, AT1G01180, AT1G01225, AT1G01400, AT1G01640, AT1G01710, AT1G02060, AT1G02070, AT1G02180, AT1G02190, AT1G02260, AT1G02620, AT1G02670, AT1G02870, AT1G02890, AT1G02990, AT1G03100,
AT1G03103, AT1G03260, AT1G03270, AT1G03370, AT1G03540, AT1G03610, AT1G03700, AT1G03730, AT1G03960, AT1G04090, AT1G04171, AT1G04330, AT1G04340, AT1G04350, AT1G04570, AT1G04680, AT1G04770, AT1G04930, AT1G04945, AT1G05030, AT1G05150, AT1G05280, AT1G05330, AT1G05577, AT1G05640,
AT1G05675, AT1G05770, AT1G05780, AT1G05894, AT1G05950, AT1G06050, AT1G06060, AT1G06148, AT1G06170, AT1G06340, AT1G06380, AT1G06440, AT1G06450, AT1G06650, AT1G06690, AT1G06840, AT1G06900, AT1G07128, AT1G07160, AT1G07170, AT1G07175, AT1G07210, AT1G07220, AT1G07270, AT1G07476,
AT1G07520, AT1G07710, AT1G07795, AT1G07870, AT1G07990, AT1G08040, AT1G08050, AT1G08110, AT1G08170, AT1G08340, AT1G08400, AT1G08410, AT1G08940, AT1G09040, AT1G09170, AT1G09176, AT1G09370, AT1G09500, AT1G09620, AT1G09625, AT1G09640, AT1G09645, AT1G09710, AT1G09932, AT1G10095,
AT1G10120, AT1G10320, AT1G10330, AT1G10340, AT1G10350, AT1G10380, AT1G10390, AT1G10455, AT1G10586, AT1G10720, AT1G10780, AT1G10865, AT1G10880, AT1G10890, AT1G10900, AT1G11020, AT1G11170, AT1G11220, AT1G11410, AT1G11560, AT1G11880, AT1G11950, AT1G11960, AT1G11970, AT1G12330,
AT1G12380, AT1G12451, AT1G12590, AT1G12620, AT1G12630, AT1G12672, AT1G12930, AT1G13030, AT1G13040, AT1G13195, AT1G13200, AT1G13230, AT1G13930, AT1G13940, AT1G13970, AT1G14185, AT1G14200, AT1G14205, AT1G14250, AT1G14630, AT1G14640, AT1G14800, AT1G15120, AT1G15160, AT1G15200,
AT1G15290, AT1G15350, AT1G15370, AT1G15400, AT1G15430, AT1G15530, AT1G15650, AT1G15740, AT1G15800, AT1G15810, AT1G15860, AT1G15920, AT1G15970, AT1G16000, AT1G16445, AT1G16635, AT1G16670, AT1G16680, AT1G16905, AT1G17145, AT1G17150, AT1G17340, AT1G17410, AT1G17520, AT1G17665,
AT1G17940, AT1G18160, AT1G18170, AT1G18265, AT1G18390, AT1G18415, AT1G18440, AT1G18745, AT1G18780, AT1G18810, AT1G18850, AT1G18950, AT1G19000, AT1G19010, AT1G19060, AT1G19200, AT1G19260, AT1G19390, AT1G19660, AT1G19680, AT1G19710, AT1G19835, AT1G19900, AT1G20030, AT1G20060,
AT1G20120, AT1G20170, AT1G20180, AT1G20220, AT1G20360, AT1G20380, AT1G20405, AT1G20410, AT1G20420, AT1G20500, AT1G20680, AT1G20730, AT1G20735, AT1G20740, AT1G20795, AT1G20800, AT1G20810, AT1G20910, AT1G21350, AT1G21400, AT1G21529, AT1G21530, AT1G21550, AT1G21560, AT1G21670,
AT1G21830, AT1G21866, AT1G21990, AT1G22030, AT1G22290, AT1G22330, AT1G22480, AT1G22490, AT1G22520, AT1G22651, AT1G22660, AT1G22690, AT1G22830, AT1G22900, AT1G23000, AT1G23030, AT1G23037, AT1G23070, AT1G23280, AT1G23510, AT1G23720, AT1G23724, AT1G24010, AT1G24159, AT1G24210,
AT1G24256, AT1G24265, AT1G24300, AT1G24388, AT1G24510, AT1G24650, AT1G24800, AT1G24881, AT1G25055, AT1G25150, AT1G25211, AT1G25240, AT1G25275, AT1G25370, AT1G25420, AT1G25472, AT1G25500, AT1G25550, AT1G25570, AT1G26160, AT1G26190, AT1G26220, AT1G26590, AT1G26610, AT1G26620,
AT1G26660, AT1G26720, AT1G26771, AT1G26850, AT1G26880, AT1G26930, AT1G27180, AT1G27240, AT1G27290, AT1G27595, AT1G27820, AT1G28100, AT1G28120, AT1G28160, AT1G28190, AT1G28305, AT1G28400, AT1G28410, AT1G28570, AT1G28660, AT1G28680, AT1G28710, AT1G28740, AT1G28880, AT1G28890,
AT1G28980, AT1G29030, AT1G29040, AT1G29120, AT1G29160, AT1G29350, AT1G29355, AT1G29357, AT1G29370, AT1G29960, AT1G30140, AT1G30280, AT1G30320, AT1G30473, AT1G30710, AT1G30730, AT1G30845, AT1G30974, AT1G31050, AT1G31090, AT1G31130, AT1G31220, AT1G31720, AT1G31790, AT1G31850,
AT1G31870, AT1G31875, AT1G31940, AT1G31960, AT1G31990, AT1G32140, AT1G32360, AT1G32470, AT1G32520, AT1G32860, AT1G32880, AT1G33050, AT1G33250, AT1G33265, AT1G33475, AT1G33607, AT1G33780, AT1G33840, AT1G33870, AT1G34047, AT1G34060, AT1G34070, AT1G34440, AT1G34520, AT1G35190,
AT1G35242, AT1G35255, AT1G35333, AT1G35410, AT1G35420, AT1G35435, AT1G35537, AT1G35560, AT1G35780, AT1G36050, AT1G36350, AT1G42190, AT1G42440, AT1G42700, AT1G42710, AT1G43000, AT1G43010, AT1G43624, AT1G43665, AT1G44941, AT1G45010, AT1G47390, AT1G47495, AT1G47730, AT1G47740,
AT1G47900, AT1G47915, AT1G48040, AT1G48120, AT1G48145, AT1G48150, AT1G48390, AT1G48580, AT1G48698, AT1G48745, AT1G48750, AT1G48820, AT1G48970, AT1G49050, AT1G49140, AT1G49150, AT1G49200, AT1G49420, AT1G49470, AT1G49570, AT1G49640, AT1G49690, AT1G49700, AT1G49715, AT1G49830,
AT1G49832, AT1G49840, AT1G49960, AT1G50110, AT1G50180, AT1G50570, AT1G50650, AT1G50670, AT1G50690, AT1G50760, AT1G50880, AT1G50890, AT1G50910, AT1G50930, AT1G51030, AT1G51130, AT1G51350, AT1G51410, AT1G51570, AT1G51650, AT1G51930, AT1G52180, AT1G52190, AT1G52191, AT1G52300,
AT1G52342, AT1G52350, AT1G52370, AT1G52380, AT1G52450, AT1G52490, AT1G52695, AT1G52820, AT1G52855, AT1G52857, AT1G53023, AT1G53039, AT1G53265, AT1G53400, AT1G53420, AT1G53440, AT1G53610, AT1G53625, AT1G53790, AT1G53801, AT1G53885, AT1G53903, AT1G53950, AT1G53970, AT1G53980,
AT1G54020, AT1G54070, AT1G54217, AT1G54670, AT1G54730, AT1G54790, AT1G55040, AT1G55050, AT1G55210, AT1G55380, AT1G55390, AT1G55650, AT1G55960, AT1G56030, AT1G56230, AT1G56242, AT1G56290, AT1G56520, AT1G56530, AT1G56660, AT1G57613, AT1G58007, AT1G58220, AT1G58245, AT1G58590,
AT1G58602, AT1G58808, AT1G59171, AT1G59740, AT1G60060, AT1G60070, AT1G60230, AT1G60300, AT1G60560, AT1G60570, AT1G60610, AT1G60890, AT1G60970, AT1G61000, AT1G61097, AT1G61165, AT1G61320, AT1G61370, AT1G61420, AT1G61480, AT1G61550, AT1G61610, AT1G61730, AT1G62225, AT1G62790,
AT1G62914, AT1G62970, AT1G63105, AT1G63300, AT1G63350, AT1G63420, AT1G63430, AT1G63470, AT1G63480, AT1G63570, AT1G63640, AT1G63810, AT1G63855, AT1G63870, AT1G64100, AT1G64300, AT1G64355, AT1G64540, AT1G64563, AT1G64583, AT1G64610, AT1G64700, AT1G64800, AT1G64850, AT1G65010,
AT1G65150, AT1G65160, AT1G65510, AT1G65550, AT1G65570, AT1G65810, AT1G66100, AT1G66130, AT1G66235, AT1G66300, AT1G66450, AT1G66553, AT1G66630, AT1G66720, AT1G66760, AT1G66890, AT1G67050, AT1G67060, AT1G67105, AT1G67160, AT1G67170, AT1G67210, AT1G67250, AT1G67390, AT1G67410,
AT1G67460, AT1G67470, AT1G67520, AT1G67540, AT1G67600, AT1G67640, AT1G67785, AT1G67792, AT1G67920, AT1G67950, AT1G68160, AT1G68220, AT1G68340, AT1G68440, AT1G68500, AT1G68670, AT1G68680, AT1G68710, AT1G68780, AT1G68907, AT1G69090, AT1G69170, AT1G69190, AT1G69360, AT1G69420,
AT1G69460, AT1G69470, AT1G69580, AT1G69610, AT1G69680, AT1G69790, AT1G69825, AT1G69860, AT1G69980, AT1G70000, AT1G70100, AT1G70110, AT1G70120, AT1G70470, AT1G70480, AT1G70505, AT1G70590, AT1G70640, AT1G70740, AT1G70900, AT1G70944, AT1G70970, AT1G71410, AT1G71480, AT1G71528,
AT1G71530, AT1G71680, AT1G71691, AT1G71970, AT1G72160, AT1G72170, AT1G72416, AT1G72800, AT1G72852, AT1G72910, AT1G72960, AT1G73130, AT1G73350, AT1G73400, AT1G73490, AT1G73620, AT1G73630, AT1G73655, AT1G73760, AT1G73850, AT1G73950, AT1G73980, AT1G74010, AT1G74140, AT1G74150,
AT1G74290, AT1G74300, AT1G74470, AT1G74510, AT1G74530, AT1G74545, AT1G74570, AT1G74580, AT1G74630, AT1G74730, AT1G74770, AT1G74780, AT1G74800, AT1G74860, AT1G74940, AT1G74990, AT1G75000, AT1G75060, AT1G75200, AT1G75210, AT1G75230, AT1G75295, AT1G75400, AT1G75580, AT1G75810,
AT1G75860, AT1G75870, AT1G75890, AT1G75970, AT1G75990, AT1G76550, AT1G76580, AT1G76660, AT1G76800, AT1G76820, AT1G76954, AT1G77020, AT1G77060, AT1G77160, AT1G77190, AT1G77250, AT1G77260, AT1G77290, AT1G77500, AT1G77525, AT1G77580, AT1G77620, AT1G77670, AT1G77680, AT1G77810,
AT1G77840, AT1G77890, AT1G77992, AT1G78200, AT1G78310, AT1G78480, AT1G78790, AT1G78800, AT1G78880, AT1G78882, AT1G78890, AT1G78915, AT1G79080, AT1G79090, AT1G79100, AT1G79640, AT1G79980, AT1G79990, AT1G80030, AT1G80060, AT1G80170, AT1G80280, AT1G80400, AT1G80430, AT1G80520,
AT1G80540, AT1G80720, AT1G80745, AT1G80831, AT1G80910, AT1G80980, AT2G01070, AT2G01130, AT2G01240, AT2G01480, AT2G01630, AT2G01640, AT2G01818, AT2G02103, AT2G02170, AT2G02610, AT2G02650, AT2G02890, AT2G03180, AT2G03390, AT2G03430, AT2G03460, AT2G03505, AT2G03510, AT2G03770,
AT2G03931, AT2G04034, AT2G04039, AT2G04066, AT2G04675, AT2G04680, AT2G04810, AT2G04865, AT2G05330, AT2G05760, AT2G06555, AT2G07000, AT2G07640, AT2G07692, AT2G07722, AT2G07739, AT2G07750, AT2G07754, AT2G07764, AT2G07792, AT2G10537, AT2G10940, AT2G12170, AT2G12880, AT2G13126,
AT2G13295, AT2G13440, AT2G13450, AT2G13660, AT2G13665, AT2G13690, AT2G13720, AT2G13770, AT2G13840, AT2G14070, AT2G14270, AT2G14460, AT2G14500, AT2G14520, AT2G14850, AT2G14870, AT2G14880, AT2G15020, AT2G15345, AT2G15670, AT2G15830, AT2G15900, AT2G15930, AT2G16245, AT2G16250,
AT2G16340, AT2G16586, AT2G16790, AT2G16800, AT2G16835, AT2G16900, AT2G16980, AT2G17000, AT2G17060, AT2G17080, AT2G17150, AT2G17300, AT2G17320, AT2G17540, AT2G17990, AT2G18180, AT2G18480, AT2G18490, AT2G18540, AT2G18600, AT2G18620, AT2G18630, AT2G18670, AT2G18740, AT2G18750,
AT2G18860, AT2G19080, AT2G19120, AT2G19180, AT2G19310, AT2G19380, AT2G19420, AT2G19550, AT2G19582, AT2G19700, AT2G19710, AT2G19780, AT2G19970, AT2G20010, AT2G20100, AT2G20320, AT2G20390, AT2G20400, AT2G20480, AT2G20597, AT2G20710, AT2G20721, AT2G20722, AT2G20723, AT2G20805,
AT2G20830, AT2G20835, AT2G21185, AT2G21580, AT2G21640, AT2G21655, AT2G21810, AT2G21980, AT2G22030, AT2G22050, AT2G22060, AT2G22070, AT2G22460, AT2G22760, AT2G22805, AT2G22930, AT2G23040, AT2G23070, AT2G23118, AT2G23120, AT2G23148, AT2G23820, AT2G23830, AT2G24030, AT2G24140,
AT2G24230, AT2G24285, AT2G24395, AT2G24440, AT2G24460, AT2G24480, AT2G24530, AT2G24550, AT2G24615, AT2G24700, AT2G24800, AT2G24810, AT2G24990, AT2G25310, AT2G25430, AT2G25480, AT2G25500, AT2G25565, AT2G25697, AT2G25740, AT2G25920, AT2G25950, AT2G25970, AT2G26110, AT2G26160,
AT2G26200, AT2G26720, AT2G26920, AT2G27090, AT2G27140, AT2G27228, AT2G27280, AT2G27310, AT2G27315, AT2G27500, AT2G27680, AT2G27750, AT2G27850, AT2G28090, AT2G28140, AT2G28150, AT2G28410, AT2G28440, AT2G28570, AT2G28590, AT2G29260, AT2G29452, AT2G29520, AT2G29590, AT2G29679,
AT2G29780, AT2G29840, AT2G29860, AT2G29880, AT2G29910, AT2G29930, AT2G30160, AT2G30220, AT2G30300, AT2G30310, AT2G30350, AT2G30362, AT2G30460, AT2G30540, AT2G30650, AT2G30660, AT2G30680, AT2G30690, AT2G30700, AT2G30720, AT2G30766, AT2G30945, AT2G30960, AT2G30990, AT2G31090,
AT2G31210, AT2G31240, AT2G31460, AT2G31580, AT2G31720, AT2G31981, AT2G32050, AT2G32070, AT2G32240, AT2G32275, AT2G32320, AT2G32360, AT2G32640, AT2G32785, AT2G32788, AT2G32840, AT2G32880, AT2G32905, AT2G33000, AT2G33090, AT2G33360, AT2G33410, AT2G33435, AT2G33509, AT2G33620,
AT2G34110, AT2G34238, AT2G34270, AT2G34510, AT2G34585, AT2G34590, AT2G34820, AT2G35040, AT2G35050, AT2G35080, AT2G35090, AT2G35155, AT2G35310, AT2G35470, AT2G35480, AT2G35840, AT2G35880, AT2G36030, AT2G36140, AT2G36220, AT2G36280, AT2G36290, AT2G36350, AT2G36355, AT2G36500,
AT2G36550, AT2G36580, AT2G36680, AT2G36724, AT2G36835, AT2G36895, AT2G37000, AT2G37035, AT2G37050, AT2G37110, AT2G37362, AT2G37420, AT2G37520, AT2G37530, AT2G37870, AT2G37975, AT2G38000, AT2G38100, AT2G38180, AT2G38250, AT2G38304, AT2G38365, AT2G38380, AT2G38465, AT2G38610,
AT2G38660, AT2G38690, AT2G38695, AT2G38920, AT2G39170, AT2G39240, AT2G39320, AT2G39390, AT2G39400, AT2G39410, AT2G39580, AT2G39670, AT2G40050, AT2G40120, AT2G40205, AT2G40230, AT2G40270, AT2G40480, AT2G40500, AT2G40510, AT2G40520, AT2G40760, AT2G40910, AT2G40990, AT2G41040,
AT2G41090, AT2G41225, AT2G41233, AT2G41250, AT2G41330, AT2G41445, AT2G41473, AT2G41730, AT2G41920, AT2G41980, AT2G42140, AT2G42300, AT2G42350, AT2G42365, AT2G42388, AT2G42390, AT2G42395, AT2G42560, AT2G42670, AT2G42860, AT2G43120, AT2G43370, AT2G43386, AT2G43465, AT2G43480,
AT2G43795, AT2G44070, AT2G44090, AT2G44130, AT2G44220, AT2G44280, AT2G44310, AT2G44760, AT2G44770, AT2G44995, AT2G45023, AT2G45030, AT2G45380, AT2G45390, AT2G45540, AT2G45610, AT2G45630, AT2G45700, AT2G45710, AT2G45930, AT2G45940, AT2G46000, AT2G46040, AT2G46150, AT2G46200,
AT2G46308, AT2G46360, AT2G46493, AT2G46567, AT2G46572, AT2G46630, AT2G46670, AT2G46780, AT2G47350, AT2G47820, AT2G48000, AT2G48020, AT2G48075, AT3G01085, AT3G01210, AT3G01310, AT3G01322, AT3G01350, AT3G01435, AT3G01710, AT3G02030, AT3G02120, AT3G02290, AT3G02330, AT3G02340,
AT3G02740, AT3G02820, AT3G02840, AT3G02880, AT3G03040, AT3G03130, AT3G03360, AT3G03510, AT3G03550, AT3G03670, AT3G03702, AT3G03770, AT3G03890, AT3G03990, AT3G04040, AT3G04140, AT3G04180, AT3G04181, AT3G04350, AT3G04550, AT3G04650, AT3G04760, AT3G04850, AT3G04860, AT3G04890,
AT3G04990, AT3G05230, AT3G05280, AT3G05460, AT3G05500, AT3G05525, AT3G05545, AT3G05620, AT3G05625, AT3G05675, AT3G05725, AT3G05741, AT3G05830, AT3G05935, AT3G05975, AT3G05980, AT3G06145, AT3G06280, AT3G06340, AT3G06620, AT3G06640, AT3G06660, AT3G06890, AT3G07010, AT3G07110,
AT3G07115, AT3G07350, AT3G07425, AT3G07500, AT3G07550, AT3G07660, AT3G07760, AT3G07850, AT3G07860, AT3G07870, AT3G07950, AT3G08620, AT3G08650, AT3G08750, AT3G08780, AT3G08790, AT3G08990, AT3G09360, AT3G09380, AT3G09440, AT3G09750, AT3G09830, AT3G09980, AT3G10180, AT3G10190,
AT3G10195, AT3G10200, AT3G10240, AT3G10440, AT3G10460, AT3G10526, AT3G10610, AT3G10790, AT3G10860, AT3G10880, AT3G10900, AT3G10986, AT3G11210, AT3G11405, AT3G11530, AT3G11600, AT3G11680, AT3G11720, AT3G11745, AT3G11760, AT3G11870, AT3G11930, AT3G11990, AT3G12150, AT3G12210,
AT3G12410, AT3G12430, AT3G12620, AT3G12640, AT3G12650, AT3G12730, AT3G12910, AT3G12915, AT3G12940, AT3G12965, AT3G13040, AT3G13190, AT3G13227, AT3G13228, AT3G13370, AT3G13403, AT3G13404, AT3G13420, AT3G13432, AT3G13440, AT3G13560, AT3G13857, AT3G13898, AT3G14040, AT3G14100,
AT3G14160, AT3G14320, AT3G14390, AT3G14395, AT3G14490, AT3G14670, AT3G14700, AT3G14820, AT3G14830, AT3G14855, AT3G14860, AT3G14970, AT3G15055, AT3G15380, AT3G15605, AT3G15610, AT3G15680, AT3G15690, AT3G15980, AT3G16180, AT3G16330, AT3G16552, AT3G16580, AT3G16600, AT3G16740,
AT3G16851, AT3G16880, AT3G16930, AT3G17100, AT3G17261, AT3G17340, AT3G17490, AT3G17500, AT3G17560, AT3G17580, AT3G17640, AT3G17680, AT3G17710, AT3G17740, AT3G17800, AT3G18535, AT3G18640, AT3G18760, AT3G18773, AT3G18790, AT3G18940, AT3G19000, AT3G19020, AT3G19030, AT3G19100,
AT3G19330, AT3G19340, AT3G19360, AT3G19370, AT3G19390, AT3G19460, AT3G19540, AT3G19560, AT3G19790, AT3G19880, AT3G20010, AT3G20260, AT3G20270, AT3G20300, AT3G20340, AT3G20362, AT3G20365, AT3G20890, AT3G20898, AT3G21140, AT3G21170, AT3G21215, AT3G21290, AT3G21310, AT3G21340,
AT3G21351, AT3G21805, AT3G21810, AT3G21900, AT3G22050, AT3G22060, AT3G22070, AT3G22072, AT3G22080, AT3G22142, AT3G22150, AT3G22275, AT3G22415, AT3G22440, AT3G22520, AT3G22730, AT3G22870, AT3G22968, AT3G22970, AT3G23170, AT3G23200, AT3G23300, AT3G23470, AT3G23510, AT3G23570,
AT3G23605, AT3G23760, AT3G23910, AT3G23940, AT3G24100, AT3G24190, AT3G24255, AT3G24260, AT3G24535, AT3G24610, AT3G25014, AT3G25090, AT3G25099, AT3G25150, AT3G25200, AT3G25210, AT3G25460, AT3G25470, AT3G25480, AT3G25550, AT3G25577, AT3G25850, AT3G25870, AT3G25910, AT3G25940,
AT3G26010, AT3G26140, AT3G26340, AT3G26390, AT3G26470, AT3G26540, AT3G26612, AT3G26700, AT3G26935, AT3G27025, AT3G27090, AT3G27100, AT3G27329, AT3G27330, AT3G27415, AT3G27416, AT3G27473, AT3G27630, AT3G27770, AT3G28040, AT3G28223, AT3G28243, AT3G28310, AT3G28420, AT3G28440,
AT3G28530, AT3G28540, AT3G28580, AT3G28620, AT3G28685, AT3G28790, AT3G28820, AT3G28870, AT3G28900, AT3G29036, AT3G29040, AT3G29050, AT3G29570, AT3G29690, AT3G29830, AT3G29970, AT3G30230, AT3G30235, AT3G30280, AT3G30345, AT3G30769, AT3G30770, AT3G30820, AT3G31900, AT3G32160,
AT3G32180, AT3G42050, AT3G42150, AT3G42160, AT3G42725, AT3G42728, AT3G42770, AT3G42800, AT3G42940, AT3G43540, AT3G43550, AT3G43570, AT3G43583, AT3G43670, AT3G43829, AT3G43890, AT3G43980, AT3G44180, AT3G44428, AT3G44430, AT3G44716, AT3G44718, AT3G44780, AT3G44955, AT3G44960,
AT3G45248, AT3G45400, AT3G45490, AT3G45500, AT3G45570, AT3G45680, AT3G45730, AT3G45820, AT3G45830, AT3G45880, AT3G46080, AT3G46300, AT3G46410, AT3G46420, AT3G46430, AT3G46450, AT3G46480, AT3G46730, AT3G46770, AT3G46800, AT3G46875, AT3G47090, AT3G47100, AT3G47140, AT3G47200,
AT3G47250, AT3G47347, AT3G47348, AT3G47630, AT3G48080, AT3G48185, AT3G48275, AT3G48390, AT3G48460, AT3G49142, AT3G49200, AT3G49220, AT3G49370, AT3G49420, AT3G49440, AT3G49450, AT3G49610, AT3G49645, AT3G49810, AT3G49900, AT3G49925, AT3G49930, AT3G49950, AT3G49970, AT3G49980,
AT3G50022, AT3G50123, AT3G50270, AT3G50340, AT3G50380, AT3G50570, AT3G50650, AT3G50651, AT3G50720, AT3G50825, AT3G51057, AT3G51180, AT3G51320, AT3G51325, AT3G51410, AT3G51500, AT3G51620, AT3G51690, AT3G51710, AT3G51750, AT3G52030, AT3G52110, AT3G52240, AT3G52250, AT3G52260,
AT3G52320, AT3G52330, AT3G52360, AT3G52460, AT3G52470, AT3G52570, AT3G52740, AT3G52900, AT3G52950, AT3G53010, AT3G53075, AT3G53100, AT3G53190, AT3G53390, AT3G53560, AT3G53590, AT3G53690, AT3G53740, AT3G53940, AT3G53950, AT3G54120, AT3G54363, AT3G54366, AT3G54460, AT3G54500,
AT3G54550, AT3G54570, AT3G54625, AT3G54740, AT3G54760, AT3G54790, AT3G55230, AT3G55470, AT3G55672, AT3G55710, AT3G55810, AT3G55820, AT3G56030, AT3G56130, AT3G56220, AT3G56260, AT3G56320, AT3G56460, AT3G56480, AT3G56510, AT3G56520, AT3G56540, AT3G56600, AT3G56890, AT3G56930,
AT3G57160, AT3G57350, AT3G57360, AT3G57400, AT3G57460, AT3G57470, AT3G57480, AT3G57710, AT3G57880, AT3G58035, AT3G58130, AT3G58380, AT3G58480, AT3G58580, AT3G58640, AT3G58690, AT3G58760, AT3G58940, AT3G59000, AT3G59110, AT3G59150, AT3G59260, AT3G59340, AT3G59350, AT3G59450,
AT3G59570, AT3G59580, AT3G59590, AT3G59650, AT3G59660, AT3G59730, AT3G59740, AT3G59890, AT3G59910, AT3G59923, AT3G59926, AT3G60320, AT3G60580, AT3G60690, AT3G60790, AT3G61111, AT3G61113, AT3G61117, AT3G61170, AT3G61290, AT3G61340, AT3G61571, AT3G61670, AT3G61820, AT3G61825,
AT3G61980, AT3G62270, AT3G62285, AT3G62580, AT3G62730, AT3G62970, AT3G63040, AT3G63070, AT3G63233, AT3G63390, AT3G63450, AT4G00200, AT4G00270, AT4G00525, AT4G00560, AT4G00600, AT4G00752, AT4G00880, AT4G00980, AT4G00990, AT4G01020, AT4G01170, AT4G01535, AT4G01575, AT4G01590,
AT4G01593, AT4G01700, AT4G02030, AT4G02400, AT4G02450, AT4G02550, AT4G02555, AT4G02610, AT4G02620, AT4G02630, AT4G02870, AT4G02871, AT4G02920, AT4G03030, AT4G03040, AT4G03100, AT4G03260, AT4G03420, AT4G03440, AT4G03565, AT4G03580, AT4G03811, AT4G03827, AT4G03940, AT4G04078,
AT4G04670, AT4G04680, AT4G04690, AT4G04957, AT4G05090, AT4G05260, AT4G05370, AT4G05430, AT4G05523, AT4G06536, AT4G06688, AT4G07390, AT4G08097, AT4G08210, AT4G08270, AT4G08540, AT4G08910, AT4G09120, AT4G09150, AT4G09190, AT4G09200, AT4G09220, AT4G09250, AT4G09270, AT4G09310,
AT4G09530, AT4G09660, AT4G09690, AT4G09880, AT4G10200, AT4G10270, AT4G10507, AT4G10600, AT4G10603, AT4G10650, AT4G10660, AT4G10680, AT4G10740, AT4G10750, AT4G10810, AT4G10815, AT4G11180, AT4G11270, AT4G11300, AT4G11350, AT4G11550, AT4G11730, AT4G11800, AT4G11910, AT4G11911,
AT4G12240, AT4G12334, AT4G12405, AT4G12670, AT4G12930, AT4G12940, AT4G12950, AT4G12980, AT4G13160, AT4G13170, AT4G13266, AT4G13360, AT4G13445, AT4G13530, AT4G13540, AT4G13580, AT4G13710, AT4G13800, AT4G13820, AT4G13918, AT4G13992, AT4G14250, AT4G14620, AT4G14622, AT4G14740,
AT4G14900, AT4G14920, AT4G14990, AT4G15000, AT4G15010, AT4G15020, AT4G15040, AT4G15070, AT4G15160, AT4G15165, AT4G15420, AT4G15450, AT4G15460, AT4G15710, AT4G15755, AT4G15765, AT4G15830, AT4G15840, AT4G15930, AT4G15940, AT4G16080, AT4G16090, AT4G16105, AT4G16215, AT4G16430,
AT4G16442, AT4G16447, AT4G16470, AT4G16610, AT4G16660, AT4G16750, AT4G16765, AT4G17215, AT4G17440, AT4G17453, AT4G17540, AT4G17565, AT4G17585, AT4G17616, AT4G17650, AT4G17660, AT4G17680, AT4G17720, AT4G17765, AT4G17920, AT4G17930, AT4G17975, AT4G18080, AT4G18110, AT4G18150

Transcription factor gene: AT1G51700
Family: Dof
Product: DOF zinc finger protein 1
